MapMan bin: Carbohydrate metabolism > gluconeogenesis > pyruvate orthophosphate dikinase activity
Species: Anthoceros agrestis
Database: MapMan bin assignment (PLAZA 5.0)
Identifier: 3.10.2
Parent bin: Carbohydrate metabolism > gluconeogenesis
Child terms with annotated genes: Carbohydrate metabolism > gluconeogenesis > pyruvate orthophosphate dikinase activity > pyruvate orthophosphate dikinase (1); Carbohydrate metabolism > gluconeogenesis > pyruvate orthophosphate dikinase activity > regulatory pyruvate orthophosphate dikinase kinase (1)

Carbohydrate metabolism > gluconeogenesis > pyruvate orthophosphate dikinase activity > pyruvate orthophosphate dikinase (1):
AagrBONN_evm.TU.Sc2ySwM_228.3276

Carbohydrate metabolism > gluconeogenesis > pyruvate orthophosphate dikinase activity > regulatory pyruvate orthophosphate dikinase kinase (1):
- AagrBONN_evm.TU.Sc2ySwM_368.2632
